A KEGG organism pathway
Organism: Thermodesulfobacterium commune (Prokaryotes > Bacteria > Thermodesulfobacteriota > Thermodesulfobacterium)
The steps and any description are KEGG's general ones. This genome's genes are matched to them by orthology.

Reactions:
* Pyruvate => (S)-2-Acetolactate. (S)-2-Acetolactate + CO2 <=> 2 Pyruvate (R00226, EC 2.2.1.6). Catalysed by acetolactate synthase I/II/III large subunit: HL41_05655; acetolactate synthase I/III small subunit: HL41_05660.
* Pyruvate => Acetyl-CoA. 2 Reduced ferredoxin + Acetyl-CoA + CO2 + 2 H+ <=> 2 Oxidized ferredoxin + Pyruvate + CoA (R01196, EC 1.2.7.1, 1.2.7.11). Catalysed by pyruvate ferredoxin oxidoreductase alpha subunit: porA (HL41_02225), porA (HL41_07335); pyruvate ferredoxin oxidoreductase beta subunit: HL41_02220, HL41_07340; pyruvate ferredoxin oxidoreductase delta subunit: HL41_02230, HL41_07330; pyruvate ferredoxin oxidoreductase gamma subunit: HL41_02235, HL41_07325; 2-oxoglutarate/2-oxoacid ferredoxin oxidoreductase subunit beta: HL41_04340.

Compounds on the reference map, across all species:
Pyruvate; Acetyl-CoA; L-Glutamate; 2-Oxoglutarate; Succinate; Succinyl-CoA; Fumarate; Methanol; Butanoyl-CoA; Acetoacetate; Acetone; Succinate semialdehyde; Butanoic acid; Acetoacetyl-CoA; 4-Aminobutanoate; (S)-3-Hydroxy-3-methylglutaryl-CoA; (R)-Malate; Diacetyl; (R)-Acetoin; Crotonoyl-CoA; 4-Hydroxybutanoic acid; (R)-3-Hydroxybutanoate; (S)-3-Hydroxybutanoyl-CoA; Maleic acid; Butanal; (S)-Acetoin; Propan-2-ol; Vinylacetyl-CoA; Glutaconyl-1-CoA; Butanoylphosphate; 2-Hydroxyglutarate; (R,R)-Butane-2,3-diol; (S,S)-Butane-2,3-diol; 2-Hydroxyglutaryl-CoA; (R)-3-Hydroxybutanoyl-CoA; (R)-3-((R)-3-Hydroxybutanoyloxy)butanoate; (S)-2-Acetolactate; 1-Butanol; Poly-beta-hydroxybutyrate; 3-Butynoate; 3-Butyn-1-al; 3-Butyn-1-ol; 4-Hydroxybutyryl-CoA; Methyl acetate; meso-2,3-Butanediol; Propane; Butane

This pathway is Butanoate metabolism - Thermodesulfobacterium commune.
KEGG pathway tcm00650
Class: Metabolism > Carbohydrate metabolism

Related pathways:
* Glycolysis / Gluconeogenesis; Citrate cycle (TCA cycle); Alanine, aspartate and glutamate metabolism; Arginine and proline metabolism; Pyruvate metabolism; Vitamin B6 metabolism
